Organism: Triticum aestivum
Source: MapMan bin assignment (PLAZA 5.0)

Genes assigned to this bin (3):
- LOC123150023 (ribosome production factor 1)
- LOC123087878 (ribosome production factor 1)
- LOC123166624 (ribosome production factor 1)

MapMan bin: Protein biosynthesis > ribosome biogenesis > large ribosomal subunit (LSU) > LSU processome > pre-60S ribosomal subunit nuclear assembly > assembly factor (RPF1)
Identifier: 17.1.2.2.1.4
Parent bin: Protein biosynthesis > ribosome biogenesis > large ribosomal subunit (LSU) > LSU processome > pre-60S ribosomal subunit nuclear assembly
